ADP-L-glycero-beta-D-manno-heptose biosynthesis in Marinomonas spartinae

Class: Nucleotide-sugar biosynthesis. Proteins placed by automatic annotation (unreviewed entries).

Sub-pathway: ADP-L-glycero-beta-D-manno-heptose from D-glycero-beta-D-manno-heptose 7-phosphate
Step 3 of 4: D-glycero-beta-D-manno-heptose 1-phosphate adenylyltransferase (EC 2.7.7.70); D-glycero-beta-D-manno-heptose-7-phosphate kinase (EC 2.7.1.167). Genes: hldE (MSP8886_01137, A0A1A8T7T4)
  D-glycero-beta-D-manno-heptose 1-phosphate + ATP + H(+) = ADP-D-glycero-beta-D-manno-heptose + diphosphate [RHEA:27465]
  D-glycero-beta-D-manno-heptose 7-phosphate + ATP = D-glycero-beta-D-manno-heptose 1,7-bisphosphate + ADP + H(+) [RHEA:27473]
Step 4 of 4: ADP-glyceromanno-heptose 6-epimerase (EC 5.1.3.20). Genes: hldD (MSP8886_01135, A0A1A8T9Q4)
  ADP-D-glycero-beta-D-manno-heptose = ADP-L-glycero-beta-D-manno-heptose [RHEA:17577]
